Poly-(R)-3-hydroxybutanoate biosynthesis in Natrinema zhouii

Class: Biopolymer metabolism. Proteins placed by automatic annotation (unreviewed entries).

Other members. Genes: phaC (HYG81_04330, A0A7D6GVV9)
